Mdc1
Organism: Rattus norvegicus (translated from human by orthology)
Modification: phosphorylation
Evidence: text mining, prediction, high-throughput screens or automatic expansion of pathway diagrams; not curated as such by hand; the effect may be indirect

Proteins and sites reported downstream:
Atm: Ser1988 [REACH; PMID 20711462]
Chek1: Ser345 [REACH; PMID 27590578]
Id3: Ser65 [REACH; PMID 29026069]